A KEGG organism pathway
Organism: Streptomyces laculatispora (Prokaryotes > Bacteria > Actinomycetota > Streptomyces)
Projected from a reference pathway through KEGG orthologs, so not all of it need apply to this organism.
Only part of this genome's gene assignments is listed here.

Reactions
  Links Stearoyl-CoA and Oleoyl-CoA. Stearoyl-CoA + NADPH + H+ + Oxygen <=> Oleoyl-CoA + NADP+ + 2 H2O (R12048, EC 1.14.19.-). Catalysed by NADPH-dependent stearoyl-CoA 9-desaturase: P8A22_20840.

Name of this pathway: Biosynthesis of unsaturated fatty acids - Streptomyces laculatispora
KEGG pathway slai01040
Class: Metabolism > Lipid metabolism
